Vesicle trafficking > anterograde trafficking > Coat protein II (COPII) coatomer machinery > regulatory protein (SFT2)
Marchantia polymorpha, MapMan bin assignment (MapMan store resource 538)

Identifier: 22.1.1.4
Parent bin: Vesicle trafficking > anterograde trafficking > Coat protein II (COPII) coatomer machinery

Genes assigned to this bin (2):
- mapoly0003s0045
- mapoly0022s0162
